Pathway: DNA replication - Bacillus pumilus SAFR-032
KEGG pathway bpu03030
Organism: Bacillus pumilus SAFR-032 (Prokaryotes > Bacteria > Bacilli > Bacillus)
Projected from a reference pathway through KEGG orthologs, so not all of it need apply to this organism.
Class: Genetic Information Processing > Replication and repair

## Genes
- dnaE (BPUM_2566): DNA polymerase III [K02337; EC 2.7.7.7]
- polC (BPUM_1557): DNA polymerase III [K03763; EC 2.7.7.7]
- BPUM_0516: DNA polymerase III subunit gamma/tau [K02343; EC 2.7.7.7]
- BPUM_0015: DNA polymerase III subunit delta' [K02341; EC 2.7.7.7]
- BPUM_2289: DNA polymerase III subunit delta [K02340; EC 2.7.7.7]
- BPUM_0002: DNA polymerase III subunit beta [K02338; EC 2.7.7.7]
- BPUM_3697: replicative DNA helicase [K02314; EC 5.6.2.3]
- BPUM_2254: DNA primase [K02316; EC 2.7.7.101]
- BPUM_3719: single-stranded DNA-binding protein [K03111]
- BPUM_1933: hypothetical protein [K03469; EC 3.1.26.4]
- rnhA (BPUM_1935): ribonuclease H [K03469; EC 3.1.26.4]
- BPUM_1504: ribonuclease HII [K03470; EC 3.1.26.4]
- BPUM_2520: ribonuclease HIII [K03471; EC 3.1.26.4]
- BPUM_2551: DNA polymerase I [K02335; EC 2.7.7.7]
- ligA (BPUM_0626): aromatic ring-opening dioxygenase LigA [K01972; EC 6.5.1.2]
